CTP biosynthesis via de novo pathway in Nitrospira defluvii

Class: Pyrimidine metabolism. Proteins placed by automatic annotation (unreviewed entries).

Sub-pathway: UDP from UMP (UMPK route)
Step 1 of 1: UMP kinase (EC 2.7.4.22). Genes: pyrH (NIDE2759, D8PGS8)
  UMP + ATP = UDP + ADP [RHEA:24400]

Sub-pathway: CTP from UDP
Step 2 of 2: CTP synthase (glutamine hydrolyzing) (EC 6.3.4.2). Genes: pyrG (NIDE2555, D8PG77)
  UTP + L-glutamine + ATP + H2O = CTP + L-glutamate + ADP + phosphate + 2 H(+) [RHEA:26426]
  UTP + NH4(+) + ATP = CTP + ADP + phosphate + 2 H(+) [RHEA:16597]
  L-glutamine + H2O = L-glutamate + NH4(+) [RHEA:15889]
